Pectin degradation in Vulcaniibacterium tengchongense

Class: Glycan metabolism. Proteins placed by automatic annotation (unreviewed entries).

Sub-pathway: 2-dehydro-3-deoxy-D-gluconate from pectin
Step 4 of 5: 5-dehydro-4-deoxy-D-glucuronate isomerase (EC 5.3.1.17). Genes: kduI (EDC50_2832, A0A3N4V891)
  5-dehydro-4-deoxy-D-glucuronate = 3-deoxy-D-glycero-2,5-hexodiulosonate [RHEA:23896]
